One subsystem of EMBL GEMs Celeribacter ethanolicus NH195, a genome-scale metabolic model of Celeribacter ethanolicus NH195: 11 reactions and 9 genes.
The model file names no subsystems; reactions are grouped by the subsystem or pathway that their identifiers have in BiGG, VMH, KEGG or MetaCyc, so a group may be only a fragment of its pathway.

1. Murein D,D-carboxypeptidase (murein5p3p) (periplasm), EC 3.4.16.4
   H2O + Two linked disacharide pentapeptide and tripeptide murein units (uncrosslinked, middle of chain) → D-Alanine + Two linked disacharide tetrapeptide and tripeptide murein units (uncrosslinked, middle of chain)  (periplasm)
   Genes: WP_066702685.1 or WP_066705374.1 or WP_066706677.1

2. Murein polymerizing transglycosylase
   2 Undecaprenyl-diphospho-N-acetylmuramoyl-(N-acetylglucosamine)-L-ala-D-glu-meso-2,6-diaminopimeloyl-D-ala-D-ala [cytosol] → 2 H+ [cytosol] + 2 Undecaprenyl diphosphate [cytosol] + Two linked disacharide pentapeptide murein units (uncrosslinked, middle of chain) [periplasm]
   Genes: WP_066703269.1 or WP_066705554.1 or WP_066707820.1 or WP_066709416.1 or (WP_066707820.1 and WP_066710978.1)

3. Murein crosslinking transpeptidase 1A:(A2pm->D-ala) (periplasm)
   Two linked disacharide pentapeptide murein units (uncrosslinked, middle of chain) → D-Alanine + Two disacharide linked murein units, pentapeptide crosslinked tetrapeptide (A2pm->D-ala) (middle of chain)  (periplasm)
   Genes: WP_066701821.1 or WP_066703269.1 or WP_066707820.1

4. Murein D,D-carboxypeptidase (murein5px4p) (periplasm), EC 3.4.16.4
   H2O + Two disacharide linked murein units, pentapeptide crosslinked tetrapeptide (A2pm->D-ala) (middle of chain) → D-Alanine + Two disacharide linked murein units, tetrapeptide corsslinked tetrapeptide (A2pm->D-ala) (middle of chain)  (periplasm)
   Genes: WP_066702685.1 or WP_066705374.1 or WP_066706677.1

5. Murein crosslinking transpeptidase 1B:(A2pm->A2pm) (periplasm)
   Two linked disacharide pentapeptide murein units (uncrosslinked, middle of chain) → D-Alanyl-D-alanine + Two disacharide linked murein units, pentapeptide corsslinked tripeptide (A2pm->A2pm) (middle of chain)  (periplasm)
   Genes: WP_066701821.1 or WP_066703269.1 or WP_066707820.1

6. Murein L,D-carboxypeptidase (murein5px3p) (periplasm), EC 3.4.17.13
   H2O + Two disacharide linked murein units, pentapeptide corsslinked tripeptide (A2pm->A2pm) (middle of chain) → D-Alanyl-D-alanine + Two disacharide linked murein units, tripeptide crosslinked tripeptide (A2pm->A2pm) (middle of chain)  (periplasm)

7. Murein D,D-carboxypeptidase (murein5p5p) (periplasm), EC 3.4.16.4
   H2O + Two linked disacharide pentapeptide murein units (uncrosslinked, middle of chain) → D-Alanine + Two linked disacharide pentapeptide and tetrapeptide murein units (uncrosslinked, middle of chain)  (periplasm)
   Genes: WP_066702685.1 or WP_066705374.1 or WP_066706677.1

8. Murein D,D-carboxypeptidase (murein5p4p) (periplasm), EC 3.4.16.4
   H2O + Two linked disacharide pentapeptide and tetrapeptide murein units (uncrosslinked, middle of chain) → D-Alanine + Two linked disacharide tetrapeptide murein units (uncrosslinked, middle of chain)  (periplasm)
   Genes: WP_066702685.1 or WP_066705374.1 or WP_066706677.1

9. Murein polymerizing transglycosylase 2 (three linked units)
   Undecaprenyl-diphospho-N-acetylmuramoyl-(N-acetylglucosamine)-L-ala-D-glu-meso-2,6-diaminopimeloyl-D-ala-D-ala [cytosol] + Two linked disacharide pentapeptide murein units (uncrosslinked, middle of chain) [periplasm] → H+ [cytosol] + Undecaprenyl diphosphate [cytosol] + Three linked disacharide pentapeptide murein units (uncrosslinked, middle of chain) [periplasm]
   Genes: WP_066703269.1 or WP_066707820.1 or (WP_066707820.1 and WP_066710978.1)

10. Murein crosslinking transpeptidase 1A:(A2pm->D-ala) (periplasm)
   Three linked disacharide pentapeptide murein units (uncrosslinked, middle of chain) → 2 D-Alanine + Three disacharide linked murein units (pentapeptide crosslinked tetrapeptide (A2pm->D-ala) tetrapeptide corsslinked tetrapeptide (A2pm->D-ala)) (middle of chain)  (periplasm)
   Genes: WP_066701821.1 or WP_066703269.1 or WP_066707820.1

11. Murein D,D-carboxypeptidase (murein5px4px4p) (periplasm), EC 3.4.16.4
   H2O + Three disacharide linked murein units (pentapeptide crosslinked tetrapeptide (A2pm->D-ala) tetrapeptide corsslinked tetrapeptide (A2pm->D-ala)) (middle of chain) → D-Alanine + Three disacharide linked murein units (tetrapeptide crosslinked tetrapeptide (A2pm->D-ala) & tetrapeptide corsslinked tetrapeptide (A2pm->D-ala)) (middle of chain)  (periplasm)
   Genes: WP_066702685.1 or WP_066705374.1 or WP_066706677.1

Genes: WP_066701821.1, WP_066703269.1, WP_066707820.1, WP_066702685.1, WP_066705374.1, WP_066706677.1, WP_066705554.1, WP_066709416.1, WP_066710978.1

Subsystem: Murein Biosynthesis